Major pathway of rRNA processing in the nucleolus and cytosol

Organism: Sus scrofa
Source: Reactome R-SSC-6791226; GO: rRNA processing (GO:0006364)

Inferred computationally, by protein orthology, from the curated human pathway; names of forms and residue numbers follow that pathway's proteins.

References, PMID: 11862453, 23412654, 25877921, 23973377, 21318072, 25346433, 21956940, 12068309, 22342225, 12150911

Parent pathway: rRNA processing in the nucleus and cytosol

Steps, following the curated links (steps without a link are placed after those that make their inputs):

Step 1. 32S pre-rRNA is nucleolytically processed at site 4 (4a) to yield 12S pre-rRNA and 28S rRNA
Reaction: 32S pre-rRNA:Rix1:LAS1L:NOL9:SENP3 → 28S rRNA:12S pre-rRNA:Rix1:LAS1L:NOL9:SENP3:PeBoW
Compartment: nucleoplasm
Activators (+): GNL3:EBNA1BP2:DDX21:PES1 | NOL9 | PeBoW complex | LAS1L
Where:
  32S pre-rRNA:Rix1:LAS1L:NOL9:SENP3 = complex of Rix1 complex, LAS1L, Ghost homologue of 32S pre-rRNA, NOL9, PeBoW complex, SENP3
  Rix1 complex = complex of TEX10, PELP1, WDR18
  PeBoW complex = complex of PES1, WDR12, BOP1
  28S rRNA:12S pre-rRNA:Rix1:LAS1L:NOL9:SENP3:PeBoW = complex of Ghost homologue of 28S rRNA, Rix1 complex, LAS1L, Ghost homologue of 12S pre-rRNA, NOL9, SENP3
  GNL3:EBNA1BP2:DDX21:PES1 = complex of DDX21, PES1, EBNA1BP2, GNL3
References, PMID: 22190735, 16738141, 21063389, 19106111, 16043514, 17353269, 17189298
Next: step 2

Step 2. 12S pre-rRNA is nucleolytically processed to yield 5.8S rRNA
Reaction: 28S rRNA:12S pre-rRNA:Rix1:LAS1L:NOL9:SENP3:PeBoW [nucleoplasm] → 60S ribosomal complex [cytosol]
Activators (+): ERI1 [nucleoplasm] | MPHOSPH6 [nucleoplasm] | MTREX [nucleoplasm] | DIS3 [nucleoplasm] | C1D [nucleoplasm] | EXOSC10 [nucleoplasm] | ISG20L2 [nucleoplasm]
Where:
  60S ribosomal complex = complex of RPL27, RPL10A, RPL8, RPL30, RPL38, RPL28, RPL10,RPL10L, RPL32, RPL19, RPLP2, RPL15, RPL29, RPL13, A0A286ZYG1, RPL7, Ghost homologue of RPLP0, RPL18A, A0A286ZN03, RPL24, RPLP1, RPL21, RPL31, A0A287ATQ7, RPL35, RPL18, Ghost homologue of RPL6, RPL9, RPL27A(2-148), RPL26,RPL26L1, RPL22,RPL22L1, Ghost homologue of 5S rRNA, RPL23A, A0A287AZ41, Ghost homologue of 5.8S rRNA, RPL14, Homologues of RPL13A, RPL39,RPL39L, Ghost homologue of RPL41, RPL23, RPL12, A0A5G2QBT0, UBA52, RPL4, RPL36A,RPL36AL, RPL3,RPL3L, Ghost homologue of 28S rRNA, Ghost homologue of RPL37A, RPL34, RPL36, RPL5
  RPL10,RPL10L = any of RPL10, RPL10L
  RPL26,RPL26L1 = any of RPL26, RPL26L1
  RPL22,RPL22L1 = any of RPL22, RPL22L1
  Homologues of RPL13A = any of RPL13A, A0A8W4FB12, I3L8K3
  RPL39,RPL39L = any of RPL39, A0A8W4FKH5
  RPL36A,RPL36AL = any of Homologues of RPL36A, Homologues of RPL36AL
  Homologues of RPL36A = any of RPL36A(2-106), RPL36AL(2-106), RPL36A (RPL36AL)
  Homologues of RPL36AL = any of RPL36A(1-106), RPL36AL(1-106)
  RPL3,RPL3L = any of RPL3, RPL3L
References, PMID: 20531386, 18438418, 17412707, 18065403

Step 3. 21S pre-rRNA is nucleolytically processed at site E (site2a) to yield 18SE pre-rRNA
Reaction: 21S pre-rRNA:SSU processome → 18SE pre-rRNA:SSU processome
Compartment: nucleoplasm
Catalyst: EXOSC10:C1D:MPHOSPH6:SKIV2L2:Exosome, 3'-5'-RNA exonuclease activity (active unit: EXOSC10) (EC 3.1.13)
Activators (+): MTREX | EXOSC5 | EXOSC10
Where:
  21S pre-rRNA:SSU processome = complex of Ghost homologue of 21S pre-rRNA, SSU Processome
  SSU Processome = complex of UTPB complex, PDCD11, DDX47, WDR46, DDX52, UTP25, DHX37, MPP10 complex, UTPC complex, KRR1, NOL11, UTP14A, DDX49, NOC4L, UTP11, RPS14, BMS1:RCL1, UTP20, NOP14, DCAF13, EMG1, RPS2(2-293), RPS9, FCF1, Ghost homologue of RPS6, UTPA complex, RPS7, U3 snoRNP, UTP3
  UTPB complex = complex of WDR3, UTP18, UTP6, TBL3, WDR36, PWP2
  MPP10 complex = complex of IMP3, IMP4, MPHOSPH10
  UTPC complex = complex of RRP36, RRP7A, NOL6
  BMS1:RCL1 = complex of Ghost homologue of RCL1, BMS1
  UTPA complex = complex of UTP15, UTP4, HEATR1, WDR43, WDR75
  U3 snoRNP = complex of NOP56, Ghost homologue of U3 snoRNA, A0A287AJR4, FBL, RRP9, NOP58
  18SE pre-rRNA:SSU processome = complex of SSU Processome, Ghost homologue of 18SE pre-rRNA
  EXOSC10:C1D:MPHOSPH6:SKIV2L2:Exosome = complex of Exosome core complex, EXOSC10:C1D:MPHOSPH6, MTREX
  Exosome core complex = complex of EXOSC1, EXOSC5, EXOSC2, EXOSC7, EXOSC4, EXOSC6, EXOSC8(2-276), EXOSC9, EXOSC3
  EXOSC10:C1D:MPHOSPH6 = complex of C1D, MPHOSPH6, EXOSC10
References, PMID: 23482395, 23439679, 20805244

Step 4. 47S pre-rRNA is nucleolytically processed at A' (01,A1), site A0, and site 02 (site 6) to yield 45S pre-rRNA
Reaction: 47S pre-rRNA:SSU processome → 45S pre-rRNA:SSU processome
Compartment: nucleoplasm
Catalyst: XRN2, 5'-3' RNA exonuclease activity (EC 3.1.13)
Activators (+): MTREX | UTPA complex | UTPC complex | NCL (NUCLEOLIN) | UTP18 | NOL11
Where:
  47S pre-rRNA:SSU processome = complex of SSU Processome, Ghost homologue of nascent pre-rRNA transcript
  45S pre-rRNA:SSU processome = complex of SSU Processome, Ghost homologue of 45S pre-rRNA
References, PMID: 23439679, 2388630, 9482744, 20056613, 12068309, 24550520, 21036871, 22916032, 11922599, 19332556, 20038530

Participating genes (126): A0A286ZN03, A0A286ZYG1, A0A287AJR4, A0A287ATQ7, A0A287AZ41, A0A5G2QBT0, A0A8W4FB12, A0A8W4FKH5, BMS1, BOP1, C1D, DCAF13, DDX21, DDX47, DDX49, DDX52, DHX37, DIS3, EBNA1BP2, EMG1, ERI1, EXOSC1, EXOSC10, EXOSC2, EXOSC3, EXOSC4, EXOSC5, EXOSC6, EXOSC7, EXOSC8, EXOSC9, FBL, FCF1, GNL3, HEATR1, I3L8K3, IMP3, IMP4, ISG20L2, KRR1, LAS1L, MPHOSPH10, MPHOSPH6, MTREX, NOC4L, NOL11, NOL6, NOL9, NOP14, NOP56, NOP58, NUCLEOLIN, PDCD11, PELP1, PES1, PWP2, RPL10, RPL10A, RPL10L, RPL12, RPL13, RPL13A, RPL14, RPL15, RPL18, RPL18A, RPL19, RPL21, RPL22, RPL22L1, RPL23, RPL23A, RPL24, RPL26, RPL26L1, RPL27, RPL27A, RPL28, RPL29, RPL3, RPL30, RPL31, RPL32, RPL34, RPL35, RPL36, RPL36A, RPL36AL, RPL38, RPL39, RPL3L, RPL4, RPL5, RPL7, RPL8, RPL9, RPLP1, RPLP2, RPS14, RPS2, RPS7, RPS9, RRP36, RRP7A, RRP9, SENP3, TBL3, TEX10, UBA52, UTP11, UTP14A, UTP15, UTP18, UTP20, UTP25, UTP3, UTP4, UTP6, WDR12, WDR18, WDR3, WDR36, WDR43, WDR46, WDR75, XRN2